Ribosome 50S subunit in Pasteurella multocida sub multocida Pm70

Genome GCF_000006825.1 (Gammaproteobacteria); 33 of 33 orthologous groups present.

- RplA, Ribosomal protein L1 (COG0081): PM_RS09065 (WP_005718821.1, 229 aa)
- RplB, Ribosomal protein L2 (COG0090): PM_RS07315 (WP_005724028.1, 273 aa)
- RplC, Ribosomal protein L3 (COG0087): PM_RS07330 (WP_005724032.1, 209 aa)
- RplD, Ribosomal protein L4 (COG0088): PM_RS07325 (WP_005717930.1, 200 aa)
- RplE, Ribosomal protein L5 (COG0094): PM_RS07270 (WP_005717921.1, 179 aa)
- RplF, Ribosomal protein L6P/L9E (COG0097): PM_RS07255 (WP_005717917.1, 177 aa)
- RplI, Ribosomal protein L9 (COG0359): PM_RS06130 (WP_005723564.1, 149 aa)
- RplJ, Ribosomal protein L10 (COG0244): PM_RS09050 (WP_005718814.1, 163 aa)
- RplK, Ribosomal protein L11 (COG0080): PM_RS09070 (WP_005718823.1, 142 aa)
- RplL, Ribosomal protein L7/L12 (COG0222): PM_RS09045 (WP_005724690.1, 122 aa)
- RplM, Ribosomal protein L13 (COG0102): PM_RS02705 (WP_005726289.1, 142 aa)
- RplN, Ribosomal protein L14 (COG0093): PM_RS07280 (WP_005548786.1, 123 aa)
- RplO, Ribosomal protein L15 (COG0200): PM_RS07235 (WP_005717914.1, 144 aa)
- RplP, Ribosomal protein L16/L10AE (COG0197): PM_RS07295 (WP_005717925.1, 136 aa)
- RplQ, Ribosomal protein L17 (COG0203): PM_RS07200 (WP_005717908.1, 129 aa)
- RplR, Ribosomal protein L18 (COG0256): PM_RS07250 (WP_005717916.1, 117 aa)
- RplS, Ribosomal protein L19 (COG0335): PM_RS06735 (WP_005717782.1, 116 aa)
- RplT, Ribosomal protein L20 (COG0292): PM_RS03125 (WP_005722169.1, 117 aa)
- RplU, Ribosomal protein L21 (COG0261): PM_RS01795 (WP_005721505.1, 103 aa)
- RplV, Ribosomal protein L22 (COG0091): PM_RS07305 (WP_005754962.1, 110 aa)
- RplW, Ribosomal protein L23 (COG0089): PM_RS07320 (WP_005724030.1, 100 aa)
- RplX, Ribosomal protein L24 (COG0198): PM_RS07275 (WP_005717922.1, 103 aa)
- RplY, Ribosomal protein L25 (general stress protein Ctc) (COG1825): PM_RS03305 (WP_005716009.1, 94 aa)
- RpmA, Ribosomal protein L27 (COG0211): PM_RS01800 (WP_005721506.1, 85 aa)
- RpmB, Ribosomal protein L28 (COG0227): PM_RS06000 (WP_005717521.1, 78 aa)
- RpmC, Ribosomal protein L29 (COG0255): PM_RS07290 (WP_005717924.1, 63 aa)
- RpmD, Ribosomal protein L30/L7E (COG1841): PM_RS07240 (WP_005543631.1, 59 aa)
- RpmE, Ribosomal protein L31 (COG0254): PM_RS01130 (WP_005720999.1, 88 aa), PM_RS05955 (WP_005757276.1, 70 aa)
- RpmF, Ribosomal protein L32 (COG0333): PM_RS09930 (WP_005719398.1, 56 aa)
- RpmG, Ribosomal protein L33 (COG0267): PM_RS05995 (WP_005733905.1, 56 aa)
- RpmH, Ribosomal protein L34 (COG0230): PM_RS06055 (WP_005539760.1, 44 aa)
- RpmI, Ribosomal protein L35 (COG0291): PM_RS03120 (WP_005596065.1, 65 aa)
- RpmJ, Ribosomal protein L36 (COG0257): PM_RS01125 (WP_005720998.1, 46 aa), PM_RS07225 (WP_005548767.1, 37 aa)
